Organism: Botrytis cinerea B05.10. Proteins placed by automatic annotation (unreviewed entries).

Member: UDP-N-acetylglucosamine--dolichyl-phosphate N-acetylglucosaminephosphotransferase (EC 2.7.8.15). Genes: Bcalg7 (BCIN_15g01470, A0A384K4L0)
  a di-trans,poly-cis-dolichyl phosphate + UDP-N-acetyl-alpha-D-glucosamine = an N-acetyl-alpha-D-glucosaminyl-diphospho-di-trans,poly-cis-dolichol + UMP [RHEA:13289]
Member: dolichyldiphosphatase (EC 3.6.1.43). Genes: BCIN_16g04450 (A0A384K7E9)
  a di-trans,poly-cis-dolichyl diphosphate + H2O = a di-trans,poly-cis-dolichyl phosphate + phosphate + H(+) [RHEA:14385]
Member: dolichyl-phosphate beta-D-mannosyltransferase (EC 2.4.1.83). Genes: Bcdpm1 (BCIN_11g01830, A0A384JWF4)
  a di-trans,poly-cis-dolichyl phosphate + GDP-alpha-D-mannose = a di-trans,poly-cis-dolichyl beta-D-mannosyl phosphate + GDP [RHEA:21184]
Member: dolichyl-diphosphooligosaccharide--protein glycotransferase (EC 2.4.99.18). Genes: Bcstt3 (BCIN_02g02240, A0A384J8L2)
  a di-trans,poly-cis-dolichyl diphosphooligosaccharide + L-asparaginyl-[protein] = N(4)-(oligosaccharide-(1->4)-N-acetyl-beta-D-glucosaminyl-(1->4)-N-acetyl-beta-D-glucosaminyl)-L-asparaginyl-[protein] + a di-trans,poly-cis-dolichyl diphosphate + H(+) [RHEA:22980]
Member: GDP-Man:Man2GlcNAc2-PP-dolichol alpha-1,6-mannosyltransferase (EC 2.4.1.257); GDP-Man:Man1GlcNAc2-PP-dolichol alpha-1,3-mannosyltransferase (EC 2.4.1.132). Genes: Bcalg2 (BCIN_13g03800, A0A384K152)
  an alpha-D-Man-(1->3)-beta-D-Man-(1->4)-beta-D-GlcNAc-(1->4)-alpha-D-GlcNAc-diphospho-di-trans,poly-cis-dolichol + GDP-alpha-D-mannose = an alpha-D-Man-(1->3)-[alpha-D-Man-(1->6)]-beta-D-Man-(1->4)-beta-D-GlcNAc-(1->4)-alpha-D-GlcNAc-diphospho-di-trans,poly-cis-dolichol + GDP + H(+) [RHEA:29519]
  a beta-D-Man-(1->4)-beta-D-GlcNAc-(1->4)-alpha-D-GlcNAc-diphospho-di-trans,poly-cis-dolichol + GDP-alpha-D-mannose = an alpha-D-Man-(1->3)-beta-D-Man-(1->4)-beta-D-GlcNAc-(1->4)-alpha-D-GlcNAc-diphospho-di-trans,poly-cis-dolichol + GDP + H(+) [RHEA:29515]
Member: GDP-Man:Man3GlcNAc2-PP-dolichol alpha-1,2-mannosyltransferase (EC 2.4.1.131). Genes: Bcalg11 (BCIN_04g06760, A0A384JG08)
  an alpha-D-Man-(1->3)-[alpha-D-Man-(1->6)]-beta-D-Man-(1->4)-beta-D-GlcNAc-(1->4)-alpha-D-GlcNAc-diphospho-di-trans,poly-cis-dolichol + 2 GDP-alpha-D-mannose = an alpha-D-Man-(1->2)-alpha-D-Man-(1->2)-alpha-D-Man-(1->3)-[alpha-D-Man-(1->6)]-beta-D-Man-(1->4)-beta-D-GlcNAc-(1->4)-alpha-D-GlcNAc-diphospho-di-trans,poly-cis-dolichol + 2 GDP + 2 H(+) [RHEA:29523]
Member: dolichyl-P-Man:Man5GlcNAc2-PP-dolichol alpha-1,3-mannosyltransferase (EC 2.4.1.258). Genes: Bcalg3 (BCIN_12g04720, A0A384JZW7)
  an alpha-D-Man-(1->2)-alpha-D-Man-(1->2)-alpha-D-Man-(1->3)-[alpha-D-Man-(1->6)]-beta-D-Man-(1->4)-beta-D-GlcNAc-(1->4)-alpha-D-GlcNAc-diphospho-di-trans,poly-cis-dolichol + a di-trans,poly-cis-dolichyl beta-D-mannosyl phosphate = an alpha-D-Man-(1->2)-alpha-D-Man-(1->2)-alpha-D-Man-(1->3)-[alpha-D-Man-(1->3)-alpha-D-Man-(1->6)]-beta-D-Man-(1->4)-beta-D-GlcNAc-(1->4)-alpha-D-GlcNAc-diphospho-di-trans,poly-cis-dolichol + a di-trans,poly-cis-dolichyl phosphate + H(+) [RHEA:29527]
Member: dolichyl-P-Man:Man7GlcNAc2-PP-dolichol alpha-1,6-mannosyltransferase (EC 2.4.1.260). Genes: Bcalg12 (BCIN_07g04680, A0A384JN34)
  an alpha-D-Man-(1->2)-alpha-D-Man-(1->2)-alpha-D-Man-(1->3)-[alpha-D-Man-(1->2)-alpha-D-Man-(1->3)-alpha-D-Man-(1->6)]-beta-D-Man-(1->4)-beta-D-GlcNAc-(1->4)-alpha-D-GlcNAc-diphospho-di-trans,poly-cis-dolichol + a di-trans,poly-cis-dolichyl beta-D-mannosyl phosphate = an alpha-D-Man-(1->2)-alpha-D-Man-(1->2)-alpha-D-Man-(1->3)-[alpha-D-Man-(1->2)-alpha-D-Man-(1->3)-[alpha-D-Man-(1->6)]-alpha-D-Man-(1->6)]-beta-D-Man-(1->4)-beta-D-GlcNAc-(1->4)-alpha-D-GlcNAc-diphospho-di-trans,poly-cis-dolichol + a di-trans,poly-cis-dolichyl phosphate + H(+) [RHEA:29535]
Member: dolichyl-P-Glc:Glc2Man9GlcNAc2-PP-dolichol alpha-1,2-glucosyltransferase (EC 2.4.1.256). Genes: Bcdie2 (BCIN_15g04220, A0A384K519)
  an alpha-D-Glc-(1->3)-alpha-D-Glc-(1->3)-alpha-D-Man-(1->2)-alpha-D-Man-(1->2)-alpha-D-Man-(1->3)-[alpha-D-Man-(1->2)-alpha-D-Man-(1->3)-[alpha-D-Man-(1->2)-alpha-D-Man-(1->6)]-alpha-D-Man-(1->6)]-beta-D-Man-(1->4)-beta-D-GlcNAc-(1->4)-alpha-D-GlcNAc-diphospho-di-trans,poly-cis-dolichol + a di-trans,poly-cis-dolichyl beta-D-glucosyl phosphate = a alpha-D-Glc-(1->2)-alpha-D-Glc-(1->3)-alpha-D-Glc-(1->3)-alpha-D-Man-(1->2)-alpha-D-Man-(1->2)-alpha-D-Man-(1->3)-[alpha-D-Man-(1->2)-alpha-D-Man-(1->3)-[alpha-D-Man-(1->2)-alpha-D-Man-(1->6)]-alpha-D-Man-(1->6)]-beta-D-Man-(1->4)-beta-D-GlcNAc-(1->4)-alpha-D-GlcNAc-diphospho-di-trans,poly-cis-dolichol + a di-trans,poly-cis-dolichyl phosphate + H(+) [RHEA:29543]
Member: dolichyl-P-Glc:Glc1Man9GlcNAc2-PP-dolichol alpha-1,3-glucosyltransferase (EC 2.4.1.265). Genes: BCIN_13g00690 (A0A384K0D2)
  an alpha-D-Glc-(1->3)-alpha-D-Man-(1->2)-alpha-D-Man-(1->2)-alpha-D-Man-(1->3)-[alpha-D-Man-(1->2)-alpha-D-Man-(1->3)-[alpha-D-Man-(1->2)-alpha-D-Man-(1->6)]-alpha-D-Man-(1->6)]-beta-D-Man-(1->4)-beta-D-GlcNAc-(1->4)-alpha-D-GlcNAc-diphospho-di-trans,poly-cis-dolichol + a di-trans,poly-cis-dolichyl beta-D-glucosyl phosphate = an alpha-D-Glc-(1->3)-alpha-D-Glc-(1->3)-alpha-D-Man-(1->2)-alpha-D-Man-(1->2)-alpha-D-Man-(1->3)-[alpha-D-Man-(1->2)-alpha-D-Man-(1->3)-[alpha-D-Man-(1->2)-alpha-D-Man-(1->6)]-alpha-D-Man-(1->6)]-beta-D-Man-(1->4)-beta-D-GlcNAc-(1->4)-alpha-D-GlcNAc-diphospho-di-trans,poly-cis-dolichol + a di-trans,poly-cis-dolichyl phosphate + H(+) [RHEA:31307]
Member: ditrans,polycis-polyprenyl diphosphate synthase [(2E,6E)-farnesyl diphosphate specific] (EC 2.5.1.87). Genes: Bcnus1 (BCIN_02g03370, A0A384J8S0)
  n isopentenyl diphosphate + (2E,6E)-farnesyl diphosphate = a di-trans,poly-cis-polyprenyl diphosphate + n diphosphate [RHEA:53008]
Member: dolichyl-phosphate-mannose--protein mannosyltransferase (EC 2.4.1.109). Genes: Bcpmt1 (BCIN_01g02310, A0A384J4K5), Bcpmt4 (BCIN_02g01980, A0A384J8R8), Bcpmt2 (BCIN_15g03420, A0A384K4Q2)
  a di-trans,poly-cis-dolichyl beta-D-mannosyl phosphate + L-threonyl-[protein] = 3-O-(alpha-D-mannosyl)-L-threonyl-[protein] + a di-trans,poly-cis-dolichyl phosphate + H(+) [RHEA:53396]
  a di-trans,poly-cis-dolichyl beta-D-mannosyl phosphate + L-seryl-[protein] = 3-O-(alpha-D-mannosyl)-L-seryl-[protein] + a di-trans,poly-cis-dolichyl phosphate + H(+) [RHEA:17377]
Member: mannosyl-oligosaccharide 1,2-alpha-mannosidase (EC 3.2.1.113). Genes: Bcmns1 (BCIN_01g06120, A0A384J5T0), BCIN_01g05680 (A0A384J685)
  N(4)-(alpha-D-Man-(1->2)-alpha-D-Man-(1->2)-alpha-D-Man-(1->3)-[alpha-D-Man-(1->2)-alpha-D-Man-(1->3)-[alpha-D-Man-(1->2)-alpha-D-Man-(1->6)]-alpha-D-Man-(1->6)]-beta-D-Man-(1->4)-beta-D-GlcNAc-(1->4)-beta-D-GlcNAc)-L-asparaginyl-[protein] (N-glucan mannose isomer 9A1,2,3B1,2,3) + 4 H2O = N(4)-(alpha-D-Man-(1->3)-[alpha-D-Man-(1->3)-[alpha-D-Man-(1->6)]-alpha-D-Man-(1->6)]-beta-D-Man-(1->4)-beta-D-GlcNAc-(1->4)-beta-D-GlcNAc)-L-asparaginyl-[protein] (N-glucan mannose isomer 5A1,2) + 4 beta-D-mannose [RHEA:56008]
  N(4)-(alpha-D-Man-(1->2)-alpha-D-Man-(1->2)-alpha-D-Man-(1->3)-[alpha-D-Man-(1->3)-[alpha-D-Man-(1->2)-alpha-D-Man-(1->6)]-alpha-D-Man-(1->6)]-beta-D-Man-(1->4)-beta-D-GlcNAc-(1->4)-beta-D-GlcNAc)-L-asparaginyl-[protein] (N-glucan mannose isomer 8A1,2,3B1,3) + 3 H2O = N(4)-(alpha-D-Man-(1->3)-[alpha-D-Man-(1->3)-[alpha-D-Man-(1->6)]-alpha-D-Man-(1->6)]-beta-D-Man-(1->4)-beta-D-GlcNAc-(1->4)-beta-D-GlcNAc)-L-asparaginyl-[protein] (N-glucan mannose isomer 5A1,2) + 3 beta-D-mannose [RHEA:56028]
Member: polyprenal reductase (EC 1.3.1.94). Genes: Bcdfg10 (BCIN_10g03390, A0A384JUZ3)
  a di-trans,poly-cis-dolichal + NADP(+) = a di-trans,poly-cis-polyprenal + NADPH + H(+) [RHEA:80727]
Other members. Genes: Bcost2 (BCIN_01g05220, A0A384J627), BCIN_01g07720 (A0A384J6E9), BCIN_01g08400 (A0A384J6U9), Bckre5 (BCIN_02g05270, A0A384J9E5), Bcalg9 (BCIN_02g04450, A0A384J9G6), Bcmnl1 (BCIN_05g00140, A0A384JG35), BCIN_06g04560 (A0A384JKF1), BCIN_06g05970 (A0A384JL22), BCIN_07g05530 (A0A384JN52), Bcwbp1 (BCIN_08g02840, A0A384JQI5), BCIN_10g03000 (A0A384JUL0), Bcost1 (BCIN_11g05710, A0A384JXK7), BCIN_15g00880 (A0A384K3W5), Bcalg6 (BCIN_15g01740, A0A384K500), BCIN_16g04160 (A0A384K7B6)

Pathway: protein glycosylation (protein modification) in Botrytis cinerea B05.10.
